DUMP biosynthesis in Parasulfuritortus cantonensis

Class: Pyrimidine metabolism. Proteins placed by automatic annotation (unreviewed entries).

Sub-pathway: dUMP from dCTP (dUTP route)
Step 1 of 2: dCTP deaminase (EC 3.5.4.13). Genes: dcd (EZJ19_10065, A0A4R1B9M4)
  dCTP + H2O + H(+) = dUTP + NH4(+) [RHEA:22680]
Step 2 of 2: dUTP diphosphatase (EC 3.6.1.23). Genes: dut (EZJ19_13100, A0A4R1B476)
  dUTP + H2O = dUMP + diphosphate + H(+) [RHEA:10248]
